Pathway: Histidine metabolism - Mesorhizobium mediterraneum
KEGG pathway mmei00340
Organism: Mesorhizobium mediterraneum (Prokaryotes > Bacteria > Alphaproteobacteria > Mesorhizobium)
Derived from the reference map by orthology, which does not show that the pathway is active here.
Class: Metabolism > Amino acid metabolism

## Histidine biosynthesis, PRPP => histidine (module M00026, complete in this genome)
Step 1: 5-Phospho-alpha-D-ribose 1-diphosphate <=> 1-(5-Phospho-D-ribosyl)-ATP. 1-(5-Phospho-D-ribosyl)-ATP + Diphosphate <=> ATP + 5-Phospho-alpha-D-ribose 1-diphosphate (R01071, EC 2.4.2.17). Catalysed by ATP phosphoribosyltransferase: hisG (LRP31_31570); ATP phosphoribosyltransferase regulatory subunit: LRP31_31575.
Step 2: 1-(5-Phospho-D-ribosyl)-ATP => Phosphoribosyl-AMP. 1-(5-Phospho-D-ribosyl)-ATP + H2O <=> Phosphoribosyl-AMP + Diphosphate (R04035, EC 3.6.1.31). Catalysed by phosphoribosyl-ATP pyrophosphohydrolase: LRP31_02100.
Step 3: Phosphoribosyl-AMP => 5-(5-Phospho-D-ribosylaminoformimino)-1-(5-phosphoribosyl)-imidazole-4-carboxamide. Phosphoribosyl-AMP + H2O <=> 5-(5-Phospho-D-ribosylaminoformimino)-1-(5-phosphoribosyl)-imidazole-4-carboxamide (R04037, EC 3.5.4.19). Catalysed by phosphoribosyl-AMP cyclohydrolase: hisI (LRP31_19345).
Step 4: 5-(5-Phospho-D-ribosylaminoformimino)-1-(5-phosphoribosyl)-imidazole-4-carboxamide <=> N-(5'-Phospho-D-1'-ribulosylformimino)-5-amino-1-(5''-phospho-D-ribosyl)-4-imidazolecarboxamide (R04640, EC 5.3.1.16). Catalysed by phosphoribosylformimino-5-aminoimidazole carboxamide ribotide isomerase: hisA (LRP31_02115), LRP31_13985.
Step 5: N-(5'-Phospho-D-1'-ribulosylformimino)-5-amino-1-(5''-phospho-D-ribosyl)-4-imidazolecarboxamide => D-erythro-1-(Imidazol-4-yl)glycerol 3-phosphate. N-(5'-Phospho-D-1'-ribulosylformimino)-5-amino-1-(5''-phospho-D-ribosyl)-4-imidazolecarboxamide + L-Glutamine <=> D-erythro-1-(Imidazol-4-yl)glycerol 3-phosphate + 1-(5'-Phosphoribosyl)-5-amino-4-imidazolecarboxamide + L-Glutamate (R04558, EC 4.3.2.10). Catalysed by imidazole glycerol-phosphate synthase subunit HisF: hisF (LRP31_02105); imidazole glycerol-phosphate synthase subunit HisH: hisH (LRP31_02125).
Step 6: D-erythro-1-(Imidazol-4-yl)glycerol 3-phosphate => 3-(Imidazol-4-yl)-2-oxopropyl phosphate. D-erythro-1-(Imidazol-4-yl)glycerol 3-phosphate <=> 3-(Imidazol-4-yl)-2-oxopropyl phosphate + H2O (R03457, EC 4.2.1.19). Catalysed by imidazoleglycerol-phosphate dehydratase: hisB (LRP31_02135).
Step 7: 3-(Imidazol-4-yl)-2-oxopropyl phosphate <=> L-Histidinol phosphate. L-Histidinol phosphate + 2-Oxoglutarate <=> 3-(Imidazol-4-yl)-2-oxopropyl phosphate + L-Glutamate (R03243, EC 2.6.1.9). Catalysed by histidinol-phosphate aminotransferase: hisC (LRP31_07650), hisC (LRP31_09770), LRP31_26525.
Step 8: L-Histidinol phosphate => L-Histidinol. L-Histidinol phosphate + H2O <=> L-Histidinol + Orthophosphate (R03013, EC 3.1.3.15). Catalysed by histidinol-phosphatase: hisN (LRP31_11700).
Step 9: L-Histidinol => L-Histidinal. L-Histidinol + NAD+ <=> L-Histidinal + NADH + H+ (R03012, EC 1.1.1.23). Catalysed by histidinol dehydrogenase: hisD (LRP31_28195), hisD (LRP31_31995).
Step 10: L-Histidinal => L-Histidine. L-Histidinal + H2O + NAD+ <=> L-Histidine + NADH + H+ (R01163, EC 1.1.1.23). Catalysed by histidinol dehydrogenase: hisD.

## Histidine degradation, histidine => N-formiminoglutamate => glutamate (module M00045, complete in this genome)
Step 1: L-Histidine => Urocanate. L-Histidine <=> Urocanate + Ammonia (R01168, EC 4.3.1.3). Catalysed by histidine ammonia-lyase: LRP31_16495, LRP31_19090, hutH (LRP31_24450).
Step 2: Urocanate => 4-Imidazolone-5-propanoate. 4-Imidazolone-5-propanoate <=> Urocanate + H2O (R02914, EC 4.2.1.49). Catalysed by urocanate hydratase: LRP31_24440.
Step 3: 4-Imidazolone-5-propanoate => N-Formimino-L-glutamate. 4-Imidazolone-5-propanoate + H2O <=> N-Formimino-L-glutamate (R02288, EC 3.5.2.7). Catalysed by imidazolonepropionase: hutI (LRP31_24455).
Step 4: N-Formimino-L-glutamate => N-Formyl-L-glutamate. N-Formimino-L-glutamate + H2O <=> N-Formyl-L-glutamate + Ammonia (R02286, EC 3.5.3.13). Catalysed by formimidoylglutamate deiminase: LRP31_24460.
Step 5: N-Formyl-L-glutamate => L-Glutamate. N-Formyl-L-glutamate + H2O <=> Formate + L-Glutamate (R00525, EC 3.5.1.68). Catalysed by N-formylglutamate deformylase: hutG (LRP31_24445).

## Further reactions
L-Histidine => Hercynine. L-Histidine + 3 S-Adenosyl-L-methionine + H+ <=> Hercynine + 3 S-Adenosyl-L-homocysteine (R01169, EC 2.1.1.44). Catalysed by L-histidine Nalpha-methyltransferase: LRP31_09945.
Imidazole-4-acetaldehyde => Imidazole-4-acetate. Imidazole-4-acetaldehyde + NAD+ + H2O <=> Imidazole-4-acetate + NADH + H+ (R04065, EC 1.2.1.3). Catalysed by aldehyde dehydrogenase (NAD+): LRP31_03035, LRP31_29620, LRP31_29870.
N-Methylhistamine => Methylimidazole acetaldehyde. N-Methylhistamine + H2O + Oxygen <=> Methylimidazole acetaldehyde + Ammonia + Hydrogen peroxide (R04674, EC 1.4.3.4). Catalysed by monoamine oxidase: LRP31_04175, LRP31_07020.

## Compounds on the reference map, across all species
L-Glutamate; 2-Oxoglutarate; L-Aspartate; 5-Phospho-alpha-D-ribose 1-diphosphate; L-Histidine; Carnosine; Histamine; N-Formimino-L-glutamate; Urocanate; L-Histidinol; N-Formyl-L-aspartate; N-Formyl-L-glutamate; L-Histidinol phosphate; N(pi)-Methyl-L-histidine; beta-Alanyl-N(pi)-methyl-L-histidine; 3-(Imidazol-4-yl)-2-oxopropyl phosphate; L-Histidinal; 1-(5-Phospho-D-ribosyl)-ATP; Phosphoribosyl-AMP; Imidazole-4-acetate; Imidazol-5-yl-pyruvate; N-Formimino-L-aspartate; 4-Imidazolone-5-propanoate; 1-(5-Phosphoribosyl)imidazole-4-acetate; D-erythro-1-(Imidazol-4-yl)glycerol 3-phosphate; 1-(5'-Phosphoribosyl)-5-amino-4-imidazolecarboxamide; 5-(5-Phospho-D-ribosylaminoformimino)-1-(5-phosphoribosyl)-imidazole-4-carboxamide; N-(5'-Phospho-D-1'-ribulosylformimino)-5-amino-1-(5''-phospho-D-ribosyl)-4-imidazolecarboxamide; N-Methylhistamine; Imidazole-4-acetaldehyde; (1-Ribosylimidazole)-4-acetate; 4-Imidazolone-5-acetate; 4-(beta-Acetylaminoethyl)imidazole; Hydantoin-5-propionate; Imidazole lactate; Ergothioneine; Thiourocanic acid; 4-Oxoglutaramate; Hercynine; Methylimidazole acetaldehyde; Methylimidazoleacetic acid; N-Carbamyl-L-glutamate; Isoglutamine; Formylisoglutamine; Dihydrourocanate; S-(Hercyn-2-yl)-L-cysteine S-oxide; gamma-L-Glutamyl-S-(hercyn-2-yl)-L-cysteine S-oxide

## Modules complete in this genome
Histidine biosynthesis, PRPP => histidine (M00026)
Histidine degradation, histidine => N-formiminoglutamate => glutamate (M00045)

## Related pathways
Pentose phosphate pathway; Purine metabolism; Alanine, aspartate and glutamate metabolism
